Organism: Gillisia hiemivivida. Proteins placed by automatic annotation (unreviewed entries).

Sub-pathway: menaquinol from 1,4-dihydroxy-2-naphthoate
Step 1 of 2: 1,4-dihydroxy-2-naphthoate polyprenyltransferase (EC 2.5.1.74). Genes: menA (ES724_06670, A0A5C6ZZS5)
  an all-trans-polyprenyl diphosphate + 1,4-dihydroxy-2-naphthoate + H(+) = a 2-demethylmenaquinol + CO2 + diphosphate [RHEA:26478]
Step 2 of 2: demethylmenaquinone methyltransferase (EC 2.1.1.163). Genes: ubiE (ES724_13200, A0A5C6ZQL9)
  a 2-demethylmenaquinol + S-adenosyl-L-methionine = a menaquinol + S-adenosyl-L-homocysteine + H(+) [RHEA:42640]

Not placed at a step:
Member: 2-succinyl-5-enolpyruvyl-6-hydroxy-3-cyclohexene-1-carboxylic-acid synthase (EC 2.2.1.9). Genes: menD (ES724_05545, A0A5C6ZYK6)
  isochorismate + 2-oxoglutarate + H(+) = 5-enolpyruvoyl-6-hydroxy-2-succinyl-cyclohex-3-ene-1-carboxylate + CO2 [RHEA:25593]
Member: 1,4-dihydroxy-2-naphthoyl-CoA synthase (EC 4.1.3.36). Genes: menB (ES724_05525, A0A5C6ZV04)
  2-succinylbenzoyl-CoA + H(+) = 1,4-dihydroxy-2-naphthoyl-CoA + H2O [RHEA:26562]

Pathway: menaquinone biosynthesis (quinol/quinone metabolism) in Gillisia hiemivivida.
